Lipoprotein biosynthesis (diacylglyceryl transfer) in Mesotoga infera

Class: Protein modification. Proteins placed by automatic annotation (unreviewed entries).

Member: phosphatidylglycerol--prolipoprotein diacylglyceryl transferase (EC 2.5.1.145). Genes: lgt (MESINF_0388, A0A7Z7LD56)
  L-cysteinyl-[prolipoprotein] + a 1,2-diacyl-sn-glycero-3-phospho-(1'-sn-glycerol) = an S-1,2-diacyl-sn-glyceryl-L-cysteinyl-[prolipoprotein] + sn-glycerol 1-phosphate + H(+) [RHEA:56712]
